Organism: Homo sapiens
Evidence: text mining, prediction, high-throughput screens or automatic expansion of pathway diagrams; not curated as such by hand

Text-mined or predicted regulation:
1. ESR1 (Estrogen receptor) regulates transcription of [this gene product] [HTRIdb, PAZAR, DoRothEA confidence D; PMID 18414489]
2. Transcription factors without a cited paper, each regulates transcription of [this gene product]: ADNP, FOXJ2 [ReMap, DoRothEA confidence D]; CEBPA, CTCF, E2F1, E2F4, EGR1, ETS1, FOS, FOXA1, GATA2, GATA3, HNF4A, PRDM14, SOX2, TFAP2C, TP53 [PAZAR, DoRothEA confidence D]; SPI1 [HOCOMOCO, PAZAR, DoRothEA confidence C]

Target: CERS6
Identifier: Q6ZMG9
Protein name: Ceramide synthase 6